Folate biosynthesis - Streptomyces cavourensis
KEGG pathway scav00790
Organism: Streptomyces cavourensis (Prokaryotes > Bacteria > Actinomycetota > Streptomyces)
The steps and any description are KEGG's general ones. This genome's genes are matched to them by orthology.
Class: Metabolism > Metabolism of cofactors and vitamins

Tetrahydrofolate biosynthesis, GTP => THF (module M00126, partly present):
1) GTP => Formamidopyrimidine nucleoside triphosphate. GTP + H2O <=> Formamidopyrimidine nucleoside triphosphate (R00428, EC 3.5.4.16). Catalysed by GTP cyclohydrolase IA: folE (CVT27_14000).
2) Formamidopyrimidine nucleoside triphosphate => 2,5-Diaminopyrimidine nucleoside triphosphate. Formamidopyrimidine nucleoside triphosphate + H2O <=> 2,5-Diaminopyrimidine nucleoside triphosphate + Formate (R05046, EC 3.5.4.16). Catalysed by GTP cyclohydrolase IA: folE.
3) 2,5-Diaminopyrimidine nucleoside triphosphate <=> 2,5-Diamino-6-(5'-triphosphoryl-3',4'-trihydroxy-2'-oxopentyl)-amino-4-oxopyrimidine (R05048, EC 3.5.4.16). Catalysed by GTP cyclohydrolase IA: folE.
4) 2,5-Diamino-6-(5'-triphosphoryl-3',4'-trihydroxy-2'-oxopentyl)-amino-4-oxopyrimidine => 7,8-Dihydroneopterin 3'-triphosphate. 7,8-Dihydroneopterin 3'-triphosphate + H2O <=> 2,5-Diamino-6-(5'-triphosphoryl-3',4'-trihydroxy-2'-oxopentyl)-amino-4-oxopyrimidine (R04639, EC 3.5.4.16). Catalysed by GTP cyclohydrolase IA: folE.
5) 7,8-Dihydroneopterin 3'-triphosphate => Dihydroneopterin phosphate. Reaction R04638. No gene is listed for this step.
6) Dihydroneopterin phosphate => 7,8-Dihydroneopterin. Reaction R04621. No gene is listed for this step.
* Alternative to steps 5-6: 7,8-Dihydroneopterin 3'-triphosphate => 7,8-Dihydroneopterin. 7,8-Dihydroneopterin 3'-triphosphate + 3 H2O <=> 7,8-Dihydroneopterin + 3 Orthophosphate (R04620, EC 3.1.3.1). Catalysed by alkaline phosphatase D: CVT27_03120, CVT27_07010, CVT27_08105.
7) 7,8-Dihydroneopterin => 6-(Hydroxymethyl)-7,8-dihydropterin. 7,8-Dihydroneopterin <=> Glycolaldehyde + 6-(Hydroxymethyl)-7,8-dihydropterin (R03504, EC 4.1.2.25). Catalysed by 7,8-dihydroneopterin aldolase/epimerase/oxygenase: folB (CVT27_13985).
8) 6-(Hydroxymethyl)-7,8-dihydropterin => 6-Hydroxymethyl-7,8-dihydropterin diphosphate. ATP + 6-(Hydroxymethyl)-7,8-dihydropterin <=> AMP + 6-Hydroxymethyl-7,8-dihydropterin diphosphate (R03503, EC 2.7.6.3). Catalysed by 2-amino-4-hydroxy-6-hydroxymethyldihydropteridine diphosphokinase: folK (CVT27_13990).
9) From the product of step 7: 6-(Hydroxymethyl)-7,8-dihydropterin => Dihydropteroate. 6-(Hydroxymethyl)-7,8-dihydropterin + 4-Aminobenzoate <=> Dihydropteroate + H2O (R03066, EC 2.5.1.15). Catalysed by dihydropteroate synthase: folP (CVT27_13975), folP (CVT27_22810).
10) From the product of step 8: 6-Hydroxymethyl-7,8-dihydropterin diphosphate => Dihydropteroate. 6-Hydroxymethyl-7,8-dihydropterin diphosphate + 4-Aminobenzoate <=> Diphosphate + Dihydropteroate (R03067, EC 2.5.1.15). Catalysed by dihydropteroate synthase: folP.
11) Dihydropteroate => Dihydrofolate. ATP + Dihydropteroate + L-Glutamate <=> ADP + Orthophosphate + Dihydrofolate (R02237, EC 6.3.2.12, 6.3.2.17). Catalysed by dihydrofolate synthase / folylpolyglutamate synthase: CVT27_09630.
12) Dihydrofolate <=> Tetrahydrofolate. Reaction R00936 or R00939. No gene is listed for this step.

Molybdenum cofactor biosynthesis, GTP => molybdenum cofactor (module M00880, partly present):
1) GTP => (8S)-3',8-Cyclo-7,8-dihydroguanosine 5'-triphosphate. GTP + S-Adenosyl-L-methionine + Reduced acceptor <=> (8S)-3',8-Cyclo-7,8-dihydroguanosine 5'-triphosphate + 5'-Deoxyadenosine + L-Methionine + Acceptor (R09394, EC 4.1.99.22). Catalysed by GTP 3',8-cyclase: CVT27_05825.
2) (8S)-3',8-Cyclo-7,8-dihydroguanosine 5'-triphosphate => Precursor Z. (8S)-3',8-Cyclo-7,8-dihydroguanosine 5'-triphosphate + H2O <=> Precursor Z + Diphosphate (R11372, EC 4.6.1.17). Catalysed by cyclic pyranopterin monophosphate synthase: moaC (CVT27_12740).
3) Precursor Z => Molybdopterin. Precursor Z + 2 Thiocarboxy-[sulfur-carrier protein] <=> Molybdopterin + 2 Sulfur-carrier protein (R09395, EC 2.8.1.12). Catalysed by molybdopterin synthase catalytic subunit: CVT27_23135.
4) Molybdopterin => Adenylated molybdopterin. Reaction R09726. No gene is listed for this step.
5) Adenylated molybdopterin => Molybdoenzyme molybdenum cofactor. Adenylated molybdopterin + Molybdate <=> Molybdoenzyme molybdenum cofactor + AMP + H2O (R09735, EC 2.10.1.1). Catalysed by molybdopterin molybdotransferase: CVT27_12745, CVT27_16050.

Further reactions:
* GTP => 2,5-Diamino-6-(5-phospho-D-ribosylamino)pyrimidin-4(3H)-one. GTP + 4 H2O <=> Formate + 2,5-Diamino-6-(5-phospho-D-ribosylamino)pyrimidin-4(3H)-one + 2 Orthophosphate (R00425, EC 3.5.4.25). Catalysed by GTP cyclohydrolase II: CVT27_09180; 3,4-dihydroxy 2-butanone 4-phosphate synthase / GTP cyclohydrolase II: CVT27_03820.
* 7,8-Dihydroneopterin => 7,8-Dihydroxanthopterin. 7,8-Dihydroneopterin + Oxygen <=> 7,8-Dihydroxanthopterin + Formate + Glycolaldehyde (R11037, EC 1.13.11.81). Catalysed by 7,8-dihydroneopterin aldolase/epimerase/oxygenase: folB.
* 7,8-Dihydroneopterin <=> 7,8-Dihydromonapterin (R11073, EC 5.1.99.8). Catalysed by 7,8-dihydroneopterin aldolase/epimerase/oxygenase: folB.
* Tetrahydrofolate <=> THF-L-glutamate. ATP + Tetrahydrofolate + L-Glutamate <=> ADP + Orthophosphate + THF-L-glutamate (R00942, EC 6.3.2.17). Catalysed by dihydrofolate synthase / folylpolyglutamate synthase: CVT27_09630.
* 4a-Hydroxytetrahydrobiopterin => Dihydrobiopterin. 4a-Hydroxytetrahydrobiopterin <=> Dihydrobiopterin + H2O (R04734, EC 4.2.1.96). Catalysed by 4a-hydroxytetrahydrobiopterin dehydratase: CVT27_19535, CVT27_29235.
* Chorismate => 4-Amino-4-deoxychorismate. Chorismate + L-Glutamine <=> 4-Amino-4-deoxychorismate + L-Glutamate (R01716, EC 2.6.1.85). Catalysed by para-aminobenzoate synthetase component II: CVT27_16200; para-aminobenzoate synthetase component I: CVT27_04280.
* THF-polyglutamate <=> THF-polyglutamate. ATP + THF-polyglutamate(n) + L-Glutamate <=> ADP + Orthophosphate + THF-polyglutamate(n+1) (R04241, EC 6.3.2.17). Catalysed by dihydrofolate synthase / folylpolyglutamate synthase: CVT27_09630.

Compounds on the reference map, across all species:
GTP; Tetrahydrofolate; 5-Phospho-alpha-D-ribose 1-diphosphate; 4-Hydroxybenzoate; Chorismate; Glycolaldehyde; Dihydrobiopterin; Tetrahydrobiopterin; Dihydrofolate; Folate; 4-Aminobenzoate; Sepiapterin; Dihydropteroate; 5,6,7,8-Tetrahydromethanopterin; 6-(Hydroxymethyl)-7,8-dihydropterin; 2,5-Diamino-6-(5-phospho-D-ribosylamino)pyrimidin-4(3H)-one; Pyrimidodiazepine; 7,8-Dihydrobiopterin; THF-polyglutamate; 6-Pyruvoyltetrahydropterin; 6-Lactoyl-5,6,7,8-tetrahydropterin; 6-Hydroxymethyl-7,8-dihydropterin diphosphate; 7,8-Dihydroneopterin; 7,8-Dihydroneopterin 3'-triphosphate; Formamidopyrimidine nucleoside triphosphate; 2,5-Diaminopyrimidine nucleoside triphosphate; Molybdopterin; Dihydroneopterin phosphate; Neopterin; 7,8-Dihydromethanopterin; 2,5-Diamino-6-(5'-triphosphoryl-3',4'-trihydroxy-2'-oxopentyl)-amino-4-oxopyrimidine; Biopterin; THF-L-glutamate; 4-Amino-4-deoxychorismate; 4a-Hydroxytetrahydrobiopterin; 7-Cyano-7-carbaguanine; 7-Aminomethyl-7-carbaguanine; Molybdoenzyme molybdenum cofactor; Precursor Z; Tetrahydrosarcinapterin; Adenylated molybdopterin; Guanylyl molybdenum cofactor; 6-Carboxy-5,6,7,8-tetrahydropterin; 7-Carboxy-7-carbaguanine; L-threo-Tetrahydrobiopterin; 4-(beta-D-Ribofuranosyl)aniline 5'-phosphate; N-[(7,8-Dihydropterin-6-yl)methyl]-4-(beta-D-ribofuranosyl)aniline 5'-phosphate; 7,8-Dihydroneopterin 2'-phosphate; 7,8-Dihydroneopterin 2',3'-cyclic phosphate; 5,6,7,8-Tetrahydromonapterin; 7,8-Dihydromonapterin; 7,8-Dihydroxanthopterin; 7,8-Dihydromonapterin 3'-triphosphate; 4-(beta-D-Ribofuranosyl)phenol 5'-phosphate; (8S)-3',8-Cyclo-7,8-dihydroguanosine 5'-triphosphate; Cytidylyl molybdenum cofactor; Thio-molybdenum cofactor; 6-(1'-Hydroxy-2'-oxopropyl)-tetrahydropterin

Related pathways:
* Purine metabolism; Benzoate degradation; Phenylalanine, tyrosine and tryptophan biosynthesis; One carbon pool by folate; Methane metabolism
